Amino acid metabolism > biosynthesis > serine family > cysteine > O-acetylserine sulfydrylase (OASS)
Malus domestica, MapMan bin assignment (PLAZA 5.0)

Identifier: 4.1.4.2.2
Parent bin: Amino acid metabolism > biosynthesis > serine family > cysteine

Genes assigned to this bin (5):
- MD04G1219000
- MD06G1007300
- MD12G1236000
- MD13G1193400
- MD16G1194200
